Pyrimidine synthesis in Selenomonas infelix ATCC 43532
Subsystem of AGORA2 Selenomonas infelix ATCC 43532, a genome-scale metabolic model of Selenomonas infelix ATCC 43532, version 2.01. It holds 13 reactions and 14 genes.

- 2 ATP + L-glutamine + Water + Bicarbonate => 2 ADP + Carbamoyl phosphate + L-glutamate + 2 proton + hydrogenphosphate in the cytosol. Carbamoyl-Phosphate Synthase (Glutamine-Hydrolysing) (EC 6.3.5.5), encoded by HMPREF9334_RS01225 and HMPREF9334_RS01230.
- L-aspartate + Carbamoyl phosphate => N-Carbamoyl-L-aspartate + proton + hydrogenphosphate in the cytosol. aspartate carbamoyltransferase (EC 2.1.3.2), encoded by HMPREF9334_RS01215.
- (S)-dihydroorotate + Water <=> N-Carbamoyl-L-aspartate + proton in the cytosol. Dihydroorotase (EC 3.5.2.3), encoded by HMPREF9334_RS01220.
- ATP + L-glutamine + Water + UTP => ADP + CTP + L-glutamate + 2 proton + hydrogenphosphate in the cytosol. CTP Synthase (Glutamine) (EC 6.3.4.2), encoded by HMPREF9334_RS10725.
- (S)-dihydroorotate + Ubiquinone-8 => Orotate + Ubiquinol-8 in the cytosol. dihydoorotic acid dehydrogenase (quinone8) (EC 1.3.5.2), encoded by HMPREF9334_RS01240 and HMPREF9334_RS01235.
- Orotate + 5-Phospho-alpha-D-ribose 1-diphosphate => Orotidine 5-phosphate + Diphosphate in the cytosol. Orotidine-5-phosphate pyrophosphate phosphoribosyltransferase (EC 2.4.2.10), encoded by HMPREF9334_RS00105.
- proton + Orotidine 5-phosphate => Carbon dioxide + UMP in the cytosol. Orotidine-5-Phosphate Decarboxylase (EC 4.1.1.23), encoded by HMPREF9334_RS00100.
- (S)-dihydroorotate + Menaquinone 8 => Menaquinol 8 + Orotate in the cytosol. dihydroorotic acid (menaquinone-8) (EC 1.3.5.2), encoded by HMPREF9334_RS01240 and HMPREF9334_RS01235.
- GTP + Thymidine => dTMP + GDP + proton in the cytosol. thymidine kinase GTPThymidine (EC 2.7.1.21), no gene assigned.
- ATP + Uridine => ADP + proton + UMP in the cytosol. Uridine Kinase (ATP:Uridine) (EC 2.7.1.213, 2.7.1.48), encoded by HMPREF9334_RS02350.
- GTP + Uridine => GDP + proton + UMP in the cytosol. uridine kinase (GTP:Uridine) (EC 2.7.1.48), encoded by HMPREF9334_RS02350.
- ITP(3-) + Uridine => proton + IDP(3-) + UMP in the cytosol. uridine kinase (ITP:Uridine) (EC 2.7.1.48), encoded by HMPREF9334_RS02350.
- alpha-D-Ribose 5-phosphate + uracil <=> Water + Pseudouridine 5-phosphate in the cytosol. yUMP synthetase (EC 4.2.1.70), encoded by (HMPREF9334_RS10435 and HMPREF9334_RS10200) or (unknown gene and (HMPREF9334_RS10645 or HMPREF9334_RS06260) and unknown genes.